A KEGG organism pathway
Organism: Solitalea lacus (Prokaryotes > Bacteria > Bacteroidota > Solitalea)
Projected from a reference pathway through KEGG orthologs, so not all of it need apply to this organism.

Reactions
- 3-Hydroxy-3-(4-methylpent-3-en-1-yl)glutaryl-CoA => 7-Methyl-3-oxo-6-octenoyl-CoA. 3-Hydroxy-3-(4-methylpent-3-en-1-yl)glutaryl-CoA <=> 7-Methyl-3-oxo-6-octenoyl-CoA + Acetate (R08090, EC 4.1.3.4). Catalysed by hydroxymethylglutaryl-CoA lyase: L2B55_12815.
- 7-Methyl-3-oxo-6-octenoyl-CoA => 5-Methylhex-4-enoyl-CoA. 7-Methyl-3-oxo-6-octenoyl-CoA + CoA <=> 5-Methylhex-4-enoyl-CoA + Acetyl-CoA (R08091, EC 2.3.1.16). Catalysed by acetyl-CoA acyltransferase: L2B55_16940.
- 5-Methyl-3-oxo-4-hexenoyl-CoA => 3-Methylcrotonyl-CoA. 5-Methyl-3-oxo-4-hexenoyl-CoA + CoA <=> 3-Methylcrotonyl-CoA + Acetyl-CoA (R08095, EC 2.3.1.16). Catalysed by acetyl-CoA acyltransferase: L2B55_16940.

The pathway described above: Pinene, camphor and geraniol degradation - Solitalea lacus
KEGG pathway slas00907
Class: Metabolism > Metabolism of terpenoids and polyketides
